# Coenzyme metabolism > chlorophyll metabolism > chlorophyll biosynthesis > chlorophyll synthase (CHLG)

Organism: Sequoiadendron giganteum
Source: MapMan bin assignment (PLAZA 5.0)

Genes assigned to this bin (1):
- SEGI_30165

Identifier: 7.13.1.5
Parent bin: Coenzyme metabolism > chlorophyll metabolism > chlorophyll biosynthesis
